Pentose phosphate pathway in Ruminococcus callidus ATCC 2776001
Subsystem of AGORA2 Ruminococcus callidus ATCC 2776001, a genome-scale metabolic model of Ruminococcus callidus ATCC 2776001, version 2.01. It holds 8 reactions and 10 genes.

- ATP + alpha-D-Ribose 5-phosphate <-> AMP + H+ + 5-Phospho-alpha-D-ribose 1-diphosphate in the cytosol. Phosphoribosylpyrophosphate Synthetase (EC 2.7.6.1), encoded by g.215865.CDS.2555. MetaNetX MNXR103215.
- alpha-D-Ribose 5-phosphate <-> D-ribulose 5-phosphate(2-) in the cytosol. Ribose-5-Phosphate Isomerase (EC 5.3.1.6), encoded by g.215865.CDS.2793. MetaNetX MNXR104084.
- D-ribulose 5-phosphate(2-) <-> D-xylulose 5-phosphate(2-) in the cytosol. Ribulose 5-Phosphate 3-Epimerase (EC 5.1.3.1), encoded by g.215865.CDS.1519. KEGG R01529; MetaNetX MNXR104083.
- alpha-D-Ribose 5-phosphate + D-xylulose 5-phosphate(2-) <-> Glyceraldehyde 3-phosphate + Sedoheptulose 7-phosphate in the cytosol. Transketolase (EC 2.2.1.1), encoded by g.215865.CDS.331 or g.215865.CDS.161. MetaNetX MNXR104868.
- D-Erythrose 4-phosphate + D-xylulose 5-phosphate(2-) <-> D-Fructose 6-phosphate + Glyceraldehyde 3-phosphate in the cytosol. Transketolase (EC 2.2.1.1), encoded by g.215865.CDS.331 or g.215865.CDS.161. KEGG R01830; MetaNetX MNXR104869.
- ATP + Sedoheptulose 7-phosphate -> ADP + H+ + Sedoheptulose 1,7-bisphosphate in the cytosol. ATPSedoheptulose 7-phosphate 1-phosphotransferase (EC 2.7.1.11), encoded by g.215865.CDS.2549 or g.215865.CDS.269 or g.215865.CDS.605. MetaNetX MNXR4174.
- Sedoheptulose 1,7-bisphosphate <-> Dihydroxyacetone phosphate + D-Erythrose 4-phosphate in the cytosol. Sedoheptulose 1,7-bisphosphate D-glyceraldehyde-3-phosphate-lyase (EC 4.1.2.13), encoded by g.215865.CDS.2283. MetaNetX MNXR2186.
- ATP + D-xylulose -> ADP + H+ + D-xylulose 5-phosphate(2-) in the cytosol. Xylulokinase (EC 2.7.1.17), encoded by g.215865.CDS.2905. KEGG R01639; MetaNetX MNXR105255.